A KEGG organism pathway
Organism: Sulfurospirillum halorespirans (Prokaryotes > Bacteria > Campylobacterota > Sulfurospirillum)
Derived from the reference map by orthology, which does not show that the pathway is active here.

[Genes]
- SHALO_1205: homocysteine S-methyltransferase [K00547; EC 2.1.1.10]
- SHALO_1879: methionine synthase [K00548; EC 2.1.1.13]
- SHALO_0745: serine hydroxymethyltransferase [K00600; EC 2.1.2.1]
- SHALO_1065: serine hydroxymethyltransferase [K00600; EC 2.1.2.1]
- SHALO_1145: putative 5-formyltetrahydrofolate cyclo-ligase [K01934; EC 6.3.3.2]

The pathway described above: Folate transport and metabolism - Sulfurospirillum halorespirans
KEGG pathway shal04981
Class: Organismal Systems > Digestive system
